Organism: Mus musculus (translated from human by orthology)
Evidence: text mining, prediction, high-throughput screens or automatic expansion of pathway diagrams; not curated as such by hand

Text-mined or predicted regulation:
1. Phosphorylation at Ser606 by Egf [BEL-Large-Corpus; PMID 17081983]

Target: Znf638
Identifier: Q61464
Protein name: Zinc finger protein 638